A KEGG organism pathway
Organism: Bucephala clangula (common goldeneye) (Eukaryotes > Animals > Birds > Anseriformes)
Derived from the reference map by orthology, which does not show that the pathway is active here.
Only part of this genome's gene assignments is listed here.

Genes
- CDK7 (308455687): cyclin-dependent kinase 7 [K02202; EC 2.7.11.22, 2.7.11.23]
- POLE (308450438): DNA polymerase epsilon subunit 1 [K02324; EC 2.7.7.7]
- POLE3 (308451151): DNA polymerase epsilon subunit 3 [K02326; EC 2.7.7.7]
- POLR2K (308441252): DNA-directed RNA polymerases I, II, and III subunit RPABC4 [K03009]
- POLR2F (308442094): DNA-directed RNA polymerases I, II, and III subunit RPABC2 [K03014]
- GTF2H2 (308455200): transcription initiation factor TFIIH subunit 2 [K03142]
- POLD3 (308449350): DNA polymerase delta subunit 3 [K03504]
- POLE4 (308453356): DNA polymerase epsilon subunit 4 [K03506; EC 2.7.7.7]
- RBX1 (308442188): E3 ubiquitin-protein ligase RBX1 [K03868; EC 2.3.2.32]
- PCNA (308453644): proliferating cell nuclear antigen [K04802]
- RPA1 (308451539): replication factor A1 [K07466]
- CUL4A (308440752): cullin 4 [K10609]
- CUL4B (308448798): cullin 4 [K10609]
- DDB1 (308444778): DNA damage-binding protein 1 [K10610]
- LIG1 (308454441): DNA ligase 1 [K10747; EC 6.5.1.1, 6.5.1.6, 6.5.1.7]
- RFC1 (308442869): replication factor C subunit 1 [K10754]
- RFC4 (308447388): replication factor C subunit 2/4 [K10755]
- RFC2 (308451561): replication factor C subunit 2/4 [K10755]
- RFC3 (308444566): replication factor C subunit 3/5 [K10756]
- RFC5 (308450615): replication factor C subunit 3/5 [K10756]
- RAD23A (308454783): UV excision repair protein RAD23 [K10839]
- RAD23B (308455553): UV excision repair protein RAD23 [K10839]
- ERCC6 (308445973): DNA excision repair protein ERCC-6 [K10841]
- XPA (308455632): DNA-repair protein complementing XP-A cells [K10847]

Name of this pathway: Nucleotide excision repair - Bucephala clangula (common goldeneye)
KEGG pathway bcla03420
Class: Genetic Information Processing > Replication and repair

Nucleotide excision repair (NER) is a mechanism to recognize and repair bulky DNA damage caused by compounds, environmental carcinogens, and exposure to UV-light. In humans hereditary defects in the NER pathway are linked to at least three diseases: xeroderma pigmentosum (XP), Cockayne syndrome (CS), and trichothiodystrophy (TTD). The repair of damaged DNA involves at least 30 polypeptides within two different sub-pathways of NER known as transcription-coupled repair (TCR-NER) and global genome repair (GGR-NER). TCR refers to the expedited repair of lesions located in the actively transcribed strand of genes by RNA polymerase II (RNAP II). In GGR-NER the first step of damage recognition involves XPC-hHR23B complex together with XPE complex (in prokaryotes, uvrAB complex). The following steps of GGR-NER and TCR-NER are similar.
